Organism: Ostreococcus lucimarinus
Source: MapMan bin assignment (Mercator4 X4, Ensembl Plants 39)

Cyclin-dependent families (7):
OSTLU_13763, OSTLU_17513, OSTLU_27354, OSTLU_3057, OSTLU_32826, OSTLU_35576, OSTLU_49332

CLK/LAMMER (1):
- OSTLU_50484 (predicted protein)

DYRK (4):
- OSTLU_36819 (hypothetical protein)
- OSTLU_37908 (predicted protein)
- OSTLU_38674 (hypothetical protein)
- OSTLU_39942 (predicted protein)

GSK (1):
- OSTLU_49296 (hypothetical protein)

MAPK (3):
OSTLU_94760 OSTLU_35051 OSTLU_1909

STN (5):
Snt8, OSTLU_41004, OSTLU_2726, STT7, OSTLU_25869

CK-II (2):
OSTLU_13142 OSTLU_44941

MapMan bin: Protein modification > phosphorylation > CMGC kinase superfamily
Identifier: 18.8.3
Parent bin: Protein modification > phosphorylation
Child terms with annotated genes: Protein modification > phosphorylation > CMGC kinase superfamily > cyclin-dependent kinase families (7); Protein modification > phosphorylation > CMGC kinase superfamily > CLK/LAMMER kinase (1); Protein modification > phosphorylation > CMGC kinase superfamily > DYRK kinase (4); Protein modification > phosphorylation > CMGC kinase superfamily > GSK kinase (1); Protein modification > phosphorylation > CMGC kinase superfamily > MAPK kinase (3); Protein modification > phosphorylation > CMGC kinase superfamily > STN kinase (5); Protein modification > phosphorylation > CMGC kinase superfamily > CK-II kinase (2)
